Menaquinone biosynthesis in Shewanella loihica PV-4

Class: Quinol/quinone metabolism. Proteins placed by automatic annotation (unreviewed entries).

Sub-pathway: menaquinol from 1,4-dihydroxy-2-naphthoate
Step 1 of 2: 1,4-dihydroxy-2-naphthoate polyprenyltransferase (EC 2.5.1.74). Genes: menA (Shew_2558, A3QG26)
  an all-trans-polyprenyl diphosphate + 1,4-dihydroxy-2-naphthoate + H(+) = a 2-demethylmenaquinol + CO2 + diphosphate [RHEA:26478]

Not placed at a step:
Member: isochorismate synthase (EC 5.4.4.2). Genes: menF (Shew_3677, A3QJ95)
  chorismate = isochorismate [RHEA:18985]
Member: 2-succinyl-6-hydroxy-2,4-cyclohexadiene-1-carboxylate synthase (EC 4.2.99.20). Genes: menH (Shew_3600, A3QJ18)
  5-enolpyruvoyl-6-hydroxy-2-succinyl-cyclohex-3-ene-1-carboxylate = (1R,6R)-6-hydroxy-2-succinyl-cyclohexa-2,4-diene-1-carboxylate + pyruvate [RHEA:25597]
Member: 1,4-dihydroxy-2-naphthoyl-CoA synthase (EC 4.1.3.36). Genes: menB (Shew_3814, A3QJN2)
  2-succinylbenzoyl-CoA + H(+) = 1,4-dihydroxy-2-naphthoyl-CoA + H2O [RHEA:26562]
